Organism: Chitinivorax tropicus. Proteins placed by automatic annotation (unreviewed entries).

Sub-pathway: L-glutamate from L-proline
Step 2 of 2: L-glutamate gamma-semialdehyde dehydrogenase (EC 1.2.1.88); proline dehydrogenase (EC 1.5.5.2). Genes: HNQ59_003080 (A0A840MSM9)
  L-glutamate 5-semialdehyde + NAD(+) + H2O = L-glutamate + NADH + 2 H(+) [RHEA:30235]
  L-proline + a quinone = (S)-1-pyrroline-5-carboxylate + a quinol + H(+) [RHEA:23784]

Pathway: L-proline degradation into L-glutamate (amino-acid degradation) in Chitinivorax tropicus.
